Ligases: forming carbon-nitrogen bonds (EC 6.3) in the metabolic network seed_Seed243274_1 of Thermotoga maritima (strain ATCC 43589 / DSM 3109 / JCM 10099 / NBRC 100826 / MSB8)

- L-Glutamate:ammonia ligase (ADP-forming) (rxn00187): ATP + NH4(+) + L-glutamate => ADP + H(+) + L-glutamine + phosphate [cytoplasm]. Genes: peg.935. EC 6.3.1.2
- Undecaprenyl-diphospho-N-acetylmuramoyl-(N-acetylglucosamine)- (rxn03406): ATP + NH4(+) + undecaprenyldiphospho-N-acetyl-(N-acetylglucosaminyl)muramoyl-L-alanyl-D-glutamyl-L-lysyl-D-alanyl-D-alanine => ADP + undecaprenyldiphospho-N-acetyl-(N-acetylglucosaminyl)muramoyl-L-alanyl-D-glutaminyl-L-lysyl-D-alanyl-D-alanine + phosphate [cytoplasm]. Genes: peg.935. EC 6.3.1.2
- (R)-Pantoate:beta-alanine ligase (AMP-forming) (rxn01791): ATP + beta-alanine + (R)-pantoate => diphosphate + AMP + H(+) + (R)-pantothenate [cytoplasm]. Genes: peg.1067. EC 6.3.2.1
- (R)-4'-Phosphopantothenate:L-cysteine ligase (rxn12512): ATP + (R)-4'-phosphopantothenate + L-cysteine => diphosphate + AMP + H(+) + N-[(R)-4-phosphopantothenoyl]-L-cysteine [cytoplasm]. Genes: peg.1671. EC 6.3.2.51, 6.3.2.5
- 2-(Formamido)-N1-(5-phosphoribosyl)acetamidine cyclo-ligase (ADP-forming) (rxn02937): 5-amino-1-(5-phospho-beta-D-ribosyl)imidazole + ADP + H(+) + phosphate <=> 2-formamido-N(1)-(5-O-phospho-beta-D-ribosyl)acetamidine + ATP [cytoplasm]. Genes: peg.1240. EC 6.3.3.1
- 10-Formyltetrahydrofolate:L-glutamate ligase (ADP-forming) (rxn01210): (6R)-10-formyltetrahydrofolate + ATP + 2 H(+) + L-glutamate => ADP + (6R)-10-Formyltetrahydropteroyldiglutamate + phosphate [cytoplasm]. Genes: peg.165. EC 6.3.2.12, 6.3.2.17
- 7,8-dihydropteroate:L-glutamate ligase (ADP-forming) (rxn01603): ATP + 7,8-dihydropteroate + L-glutamate => ADP + H(+) + 7,8-dihydrofolate + phosphate [cytoplasm]. Genes: peg.165. EC 6.3.2.17, 6.3.2.12
- Tetrahydrofolate:L-glutamate gamma-ligase (ADP-forming) (rxn00689): (6S)-5,6,7,8-tetrahydrofolate + ATP + 2 H(+) + L-glutamate => tetrahydrofolyl-poly(glutamic acid) macromolecule + ADP + phosphate [cytoplasm]. Genes: peg.165. EC 6.3.2.17
- ATP:lipoate adenylyltransferase (rxn07584): diphosphate + (R)-lipoyl-5'-AMP <=> ATP + (R)-lipoate + H(+) [cytoplasm]. Genes: peg.701. EC 6.3.1.20
- UDP-N-acetylmuramoyl-L-alanyl-D-glutamyl-meso-2,6-diaminoheptanedioate:D-alanyl-D-alanine ligase(ADP-forming) (rxn03164): D-alanyl-D-alanine + ATP + UDP-N-acetyl-alpha-D-muramoyl-L-alanyl-gamma-D-glutamyl-meso-2,6-diaminopimelate => ADP + UDP-N-acetylmuramoyl-L-alanyl-D-glutamyl-6-carboxy-L-lysyl-D-alanyl- D-alanine + phosphate [cytoplasm]. Genes: peg.234. EC 6.3.2.10
- UDP-N-acetylmuramate:L-alanine ligase (ADP-forming) (rxn02286): L-alanine + UDP-N-acetyl-alpha-D-muramate + ATP => ADP + H(+) + UDP-N-acetyl-alpha-D-muramoyl-L-alanine + phosphate [cytoplasm]. Genes: peg.229. EC 6.3.2.8
- Undecaprenyl-diphospho-N-acetylmuramoyl-(N-acetylglucosamine)- (rxn03409): ATP + di-trans,octa-cis-undecaprenyl diphospho-[N-acetyl-alpha-D-glucosaminyl-(1->4)]-N-acetyl-alpha-D-muramoyl-L-alanyl-D-glutamyl-meso-2,6-diaminopimeloyl-D-alanyl-D-alanine + NH4(+) => ADP + undecaprenyldiphospho-N-acetyl-(N-acetyl-D-glucosaminyl)muramoyl-L-alanyl-D-glutaminyl-meso-2,6-diaminopimeloyl-D-alanyl-D-alanine + phosphate [cytoplasm]. Genes: peg.935. EC 6.3.1.2
- biotin-carboxyl-carrier-protein:carbon-dioxide ligase (ADP-forming) (rxn06672): hydrogencarbonate + ATP + Holo-[carboxylase] <=> ADP + Carboxybiotin-carboxyl-carrier protein + phosphate [cytoplasm]. Genes: peg.223 and peg.710. EC 6.3.4.14
- 5'-Phosphoribosylformylglycinamide:L-glutamine amido-ligase (ADP-forming) (rxn03084): N(2)-formyl-N(1)-(5-phospho-beta-D-ribosyl)glycinamide + ATP + L-glutamine + H2O => ADP + 2-formamido-N(1)-(5-O-phospho-beta-D-ribosyl)acetamidine + H(+) + L-glutamate + phosphate [cytoplasm]. Genes: peg.1233 and peg.1234 and peg.1235. EC 6.3.5.3
- Xanthosine-5'-phosphate:L-glutamine amido-ligase (AMP-forming) (rxn00917): XMP + ATP + L-glutamine + H2O => GMP + diphosphate + AMP + 2 H(+) + L-glutamate [cytoplasm]. Genes: peg.1801. EC 6.3.5.2
- deamido-NAD+:ammonia ligase (AMP-forming) (rxn00138): deamido-NAD(+) + ATP + NH4(+) => diphosphate + NAD(+) + AMP + H(+) [cytoplasm]. Genes: peg.1242 or peg.638. EC 6.3.1.5
- (R)-4'-Phosphopantothenate:L-cysteine ligase (rxn09177): CTP + (R)-4'-phosphopantothenate + L-cysteine => CMP + diphosphate + H(+) + N-[(R)-4-phosphopantothenoyl]-L-cysteine [cytoplasm]. Genes: peg.1671. EC 6.3.2.5
- 5-Phospho-D-ribosylamine:glycine ligase (ADP-forming) (rxn02895): 5-phospho-beta-D-ribosylamine + ATP + glycine => N(1)-(5-phospho-beta-D-ribosyl)glycinamide + ADP + H(+) + phosphate [cytoplasm]. Genes: peg.1239. EC 6.3.4.13
- UTP:ammonia ligase (ADP-forming) (rxn00410): UTP + ATP + NH4(+) <=> CTP + ADP + 2 H(+) + phosphate [cytoplasm]. Genes: peg.796. EC 6.3.4.2
- D-alanine:D-alanine ligase (ADP-forming) (rxn00851): 2 D-alanine + ATP => ADP + D-alanyl-D-alanine + H(+) + phosphate [cytoplasm]. Genes: peg.256. EC 6.3.2.4
- biotin:CoA ligase (AMP-forming) (rxn00792): biotinyl-5'-AMP + diphosphate => ATP + biotin + H(+) [cytoplasm]. Genes: peg.223. EC 6.3.4.15, 6.3.4.10, 6.3.4.11, 6.3.4.9
- UTP:L-glutamine amido-ligase (ADP-forming) (rxn00412): UTP + ATP + L-glutamine + H2O => CTP + ADP + 2 H(+) + L-glutamate + phosphate [cytoplasm]. Genes: peg.796. EC 6.3.4.2
- Deamido-NAD+:L-glutamine amido-ligase (AMP-forming) (rxn00190): deamido-NAD(+) + ATP + L-glutamine + H2O => diphosphate + NAD(+) + AMP + H(+) + L-glutamate [cytoplasm]. Genes: peg.1242. EC 6.3.5.1
- Formate:tetrahydrofolate ligase (ADP-forming) (rxn00690): (6S)-5,6,7,8-tetrahydrofolate + ATP + formate <=> ADP + (6R)-10-formyltetrahydrofolate + phosphate [cytoplasm]. Genes: peg.1747. EC 6.3.4.3
- UDP-N-acetylmuramoyl-L-alanyl-D-glutamate:(L)-meso-2,6-diaminoheptanedioate gamma-ligase (ADP-forming) (rxn02011): ATP + UDP-N-acetyl-alpha-D-muramoyl-L-alanyl-D-glutamate + meso-2,6-diaminopimelate => ADP + UDP-N-acetyl-alpha-D-muramoyl-L-alanyl-gamma-D-glutamyl-meso-2,6-diaminopimelate + H(+) + phosphate [cytoplasm]. Genes: peg.235. EC 6.3.2.13
- L-Citrulline:L-aspartate ligase (AMP-forming) (rxn01434): diphosphate + AMP + Argininosuccinic acid <=> L-aspartate + ATP + L-citrulline [cytoplasm]. Genes: peg.1761. EC 6.3.4.5
- Undecaprenyl-diphospho-N-acetylmuramoyl-(N-acetylglucosamine)-L-alanyl-gamma-D-glutamyl-L-lysyl-D-alanyl-D-alanine:ammonia ligase (ADP-forming) (rxn03407): beta-D-GlcNAc-(1->4)-Mur2Ac(oyl-L-Ala-gamma-D-Glu-L-Lys-D-Ala-D-Ala)-di-trans,octa-cis-undecaprenyl diphosphate + ATP + NH4(+) => ADP + beta-D-GlcNAc-(1->4)-Mur2Ac(oyl-L-Ala-D-isoglutaminyl-L-Lys-D-Ala-D-Ala)-di-trans,octa-cis-undecaprenyl diphosphate + H(+) + phosphate [cytoplasm]. Genes: peg.935. EC 6.3.5.-
- UDP-N-acetylmuramoyl-L-alanine:D-glutamate ligase(ADP-forming) (rxn02008): ATP + D-glutamate + UDP-N-acetyl-alpha-D-muramoyl-L-alanine => ADP + UDP-N-acetyl-alpha-D-muramoyl-L-alanyl-D-glutamate + H(+) + phosphate [cytoplasm]. Genes: peg.232. EC 6.3.2.9
- 1-(5-Phosphoribosyl)-5-amino-4-carboxyimidazole:L-aspartate ligase (ADP-forming) (rxn03147): L-aspartate + ATP + 5-amino-1-(5-phospho-D-ribosyl)imidazole-4-carboxylate => (2S)-2-[5-amino-1-(5-phospho-beta-D-ribosyl)imidazole-4-carboxamido]succinate + ADP + 2 H(+) + phosphate [cytoplasm]. Genes: peg.1232. EC 6.3.2.6
- IMP:L-aspartate ligase (GDP-forming) (rxn00838): IMP + GTP + L-aspartate + 2 H(+) => GDP + N6-(1,2-Dicarboxyethyl)-AMP + phosphate [cytoplasm]. Genes: peg.1086. EC 6.3.4.4
- hydrogen-carbonate:L-glutamine amido-ligase (ADP-forming, carbamate-phosphorylating) (rxn00414): hydrogencarbonate + 2 ATP + L-glutamine + H2O => 2 ADP + carbamoyl phosphate + 2 H(+) + L-glutamate + phosphate [cytoplasm]. Genes: peg.551 and peg.552. EC 6.3.5.5, 6.3.4.16
